Organism: Homo sapiens

Components:
- ATP5MGL (ATP synthase subunit g 2, mitochondrial, UniProt Q7Z4Y8)
- BDH2 (Dehydrogenase/reductase SDR family member 6, UniProt Q9BUT1)
- SDR39U1 (Epimerase family protein SDR39U1, UniProt Q9NRG7)
- EID1 (EP300-interacting inhibitor of differentiation 1, UniProt Q9Y6B2)

hu.MAP: huMAP3_11746.1
Evidence: machine learning method evidence used in automatic assertion (ECO:0008004)

Complex: Predicted complex ATP5MGL-BDH2-EID1-SDR39U1
Complex Portal accession: CPX-17342